IMP biosynthesis via de novo pathway in Krasilnikovia cinnamomea

Class: Purine metabolism. Proteins placed by automatic annotation (unreviewed entries).

Sub-pathway: IMP from 5-formamido-1-(5-phospho-D-ribosyl)imidazole-4-carboxamide
Step 1 of 1: IMP cyclohydrolase (EC 3.5.4.10); phosphoribosylaminoimidazolecarboxamide formyltransferase (EC 2.1.2.3). Genes: purH (EV385_3901, A0A4Q7ZM55)
  IMP + H2O = 5-formamido-1-(5-phospho-D-ribosyl)imidazole-4-carboxamide [RHEA:18445]
  (6R)-10-formyltetrahydrofolate + 5-amino-1-(5-phospho-beta-D-ribosyl)imidazole-4-carboxamide = 5-formamido-1-(5-phospho-D-ribosyl)imidazole-4-carboxamide + (6S)-5,6,7,8-tetrahydrofolate [RHEA:22192]

Sub-pathway: N(1)-(5-phospho-D-ribosyl)glycinamide from 5-phospho-alpha-D-ribose 1-diphosphate
Step 1 of 2: amidophosphoribosyltransferase (EC 2.4.2.14). Genes: purF (EV385_2664, A0A4Q7ZJ43), purF (EV385_6463, A0A4Q7ZTG8)
  5-phospho-beta-D-ribosylamine + L-glutamate + diphosphate = 5-phospho-alpha-D-ribose 1-diphosphate + L-glutamine + H2O [RHEA:14905]
Step 2 of 2: phosphoribosylamine--glycine ligase (EC 6.3.4.13). Genes: purD (EV385_2673, A0A4Q7ZK53)
  5-phospho-beta-D-ribosylamine + glycine + ATP = N(1)-(5-phospho-beta-D-ribosyl)glycinamide + ADP + phosphate + H(+) [RHEA:17453]

Sub-pathway: N(2)-formyl-N(1)-(5-phospho-D-ribosyl)glycinamide from N(1)-(5-phospho-D-ribosyl)glycinamide (10-formyl THF route)
Step 1 of 1: phosphoribosylglycinamide formyltransferase 1 (EC 2.1.2.2). Genes: purN (EV385_3900, A0A4Q7ZP30)
  N(1)-(5-phospho-beta-D-ribosyl)glycinamide + (6R)-10-formyltetrahydrofolate = N(2)-formyl-N(1)-(5-phospho-beta-D-ribosyl)glycinamide + (6S)-5,6,7,8-tetrahydrofolate + H(+) [RHEA:15053]

Sub-pathway: 5-amino-1-(5-phospho-D-ribosyl)imidazole from N(2)-formyl-N(1)-(5-phospho-D-ribosyl)glycinamide
Step 1 of 2: phosphoribosylformylglycinamidine synthase (EC 6.3.5.3). Genes: purS (EV385_2669, A0A4Q7ZJ37), purL (EV385_2667, A0A4Q7ZKS0)
  N(2)-formyl-N(1)-(5-phospho-beta-D-ribosyl)glycinamide + L-glutamine + ATP + H2O = 2-formamido-N(1)-(5-O-phospho-beta-D-ribosyl)acetamidine + L-glutamate + ADP + phosphate + H(+) [RHEA:17129]
Step 1 of 2: phosphoribosylformylglycinamidine synthase (EC 6.3.5.3); glutaminase (EC 3.5.1.2). Genes: purQ (EV385_2668, A0A4V2G720)
  N(2)-formyl-N(1)-(5-phospho-beta-D-ribosyl)glycinamide + L-glutamine + ATP + H2O = 2-formamido-N(1)-(5-O-phospho-beta-D-ribosyl)acetamidine + L-glutamate + ADP + phosphate + H(+) [RHEA:17129]
  L-glutamine + H2O = L-glutamate + NH4(+) [RHEA:15889]
Step 2 of 2: phosphoribosylformylglycinamidine cyclo-ligase (EC 6.3.3.1). Genes: purM (EV385_2663, A0A4Q7ZK44)
  2-formamido-N(1)-(5-O-phospho-beta-D-ribosyl)acetamidine + ATP = 5-amino-1-(5-phospho-beta-D-ribosyl)imidazole + ADP + phosphate + H(+) [RHEA:23032]

Sub-pathway: 5-amino-1-(5-phospho-D-ribosyl)imidazole-4-carboxylate from 5-amino-1-(5-phospho-D-ribosyl)imidazole (N5-CAIR route)
Step 1 of 2: 5-(carboxyamino)imidazole ribonucleotide synthase (EC 6.3.4.18). Genes: purK (EV385_4001, A0A4Q7ZME0)
  5-amino-1-(5-phospho-beta-D-ribosyl)imidazole + hydrogencarbonate + ATP = 5-carboxyamino-1-(5-phospho-D-ribosyl)imidazole + ADP + phosphate + 2 H(+) [RHEA:19317]
Step 2 of 2: 5-(carboxyamino)imidazole ribonucleotide mutase (EC 5.4.99.18). Genes: purE (EV385_4002, A0A4Q7ZMD7)
  5-carboxyamino-1-(5-phospho-D-ribosyl)imidazole + H(+) = 5-amino-1-(5-phospho-D-ribosyl)imidazole-4-carboxylate [RHEA:13193]

Sub-pathway: 5-amino-1-(5-phospho-D-ribosyl)imidazole-4-carboxamide from 5-amino-1-(5-phospho-D-ribosyl)imidazole-4-carboxylate
Step 1 of 2: phosphoribosylaminoimidazolesuccinocarboxamide synthase (EC 6.3.2.6). Genes: purC (EV385_2561, A0A4Q7ZIU5)
  5-amino-1-(5-phospho-D-ribosyl)imidazole-4-carboxylate + L-aspartate + ATP = (2S)-2-[5-amino-1-(5-phospho-beta-D-ribosyl)imidazole-4-carboxamido]succinate + ADP + phosphate + 2 H(+) [RHEA:22628]
Step 2 of 2: adenylosuccinate lyase (EC 4.3.2.2). Genes: EV385_2671 (A0A4Q7ZL07)
  N(6)-(1,2-dicarboxyethyl)-AMP = fumarate + AMP [RHEA:16853]
  (2S)-2-[5-amino-1-(5-phospho-beta-D-ribosyl)imidazole-4-carboxamido]succinate = 5-amino-1-(5-phospho-beta-D-ribosyl)imidazole-4-carboxamide + fumarate [RHEA:23920]
